Siroheme biosynthesis in endosymbiont of Riftia pachyptila (vent Ph05)

Class: Porphyrin-containing compound metabolism. Proteins placed by automatic annotation (unreviewed entries).

Sub-pathway: precorrin-2 from uroporphyrinogen III
Step 1 of 1: uroporphyrinogen-III C-methyltransferase (EC 2.1.1.107); precorrin-2 dehydrogenase (EC 1.3.1.76); sirohydrochlorin ferrochelatase (EC 4.99.1.4). Genes: cysG (Rifp1Sym_ay00200, G2DC74)
  uroporphyrinogen III + 2 S-adenosyl-L-methionine = precorrin-2 + 2 S-adenosyl-L-homocysteine + H(+) [RHEA:32459]
  precorrin-2 + NAD(+) = sirohydrochlorin + NADH + 2 H(+) [RHEA:15613]
  siroheme + 2 H(+) = sirohydrochlorin + Fe(2+) [RHEA:24360]
